Pathway: Glycerophospholipid metabolism - Roseiflexus sp. RS-1
KEGG pathway rrs00564
Organism: Roseiflexus sp. RS-1 (Prokaryotes > Bacteria > Chloroflexota > Roseiflexus)
Derived from the reference map by orthology, which does not show that the pathway is active here.
Class: Metabolism > Lipid metabolism

Phosphatidylethanolamine (PE) biosynthesis, PA => PS => PE (module M00093, partly present):
(1) Phosphatidate => CDP-diacylglycerol. CTP + Phosphatidate <=> Diphosphate + CDP-diacylglycerol (R01799, EC 2.7.7.41). Catalysed by phosphatidate cytidylyltransferase: RoseRS_2014.
(2) CDP-diacylglycerol => Phosphatidylserine. Reaction R01800. No gene is listed for this step.
(3) Phosphatidylserine => Phosphatidylethanolamine. Phosphatidylserine <=> Phosphatidylethanolamine + CO2 (R02055, EC 4.1.1.65). Catalysed by phosphatidylserine decarboxylase: RoseRS_1290.

Further reactions:
* 1,2-Diacyl-sn-glycerol => Phosphatidate. ATP + 1,2-Diacyl-sn-glycerol <=> ADP + Phosphatidate (R02240, EC 2.7.1.107). Catalysed by diacylglycerol kinase (ATP): RoseRS_3595.
* sn-Glycero-3-phosphocholine => sn-Glycerol 3-phosphate + Choline. sn-Glycero-3-phosphocholine + H2O <=> Choline + sn-Glycerol 3-phosphate (R01030, EC 3.1.4.46). Catalysed by glycerophosphoryl diester phosphodiesterase: RoseRS_4126.
* 1-Acyl-sn-glycerol 3-phosphate => Phosphatidate. Phosphatidate + CoA <=> 1-Acyl-sn-glycerol 3-phosphate + Acyl-CoA (R02241, EC 2.3.1.51). Catalysed by 1-acyl-sn-glycerol-3-phosphate acyltransferase: RoseRS_2831.
* Glycerone phosphate => sn-Glycerol 1-phosphate. sn-Glycerol 1-phosphate + NAD+ <=> Glycerone phosphate + NADH + H+ (R05679, EC 1.1.1.261). Catalysed by glycerol-1-phosphate dehydrogenase [NAD(P)+]: RoseRS_4112.
* 3-(O-Geranylgeranyl)-sn-glycerol 1-phosphate => 2,3-Bis-(O-geranylgeranyl)-sn-glycerol 1-phosphate. Geranylgeranyl diphosphate + 3-(O-Geranylgeranyl)-sn-glycerol 1-phosphate <=> Diphosphate + 2,3-Bis-(O-geranylgeranyl)-sn-glycerol 1-phosphate (R04520, EC 2.5.1.42). Catalysed by geranylgeranylglycerol-phosphate geranylgeranyltransferase: RoseRS_3669.
* Heptaprenylglycerol => Diacetylheptaprenylglycerol. Heptaprenylglycerol + 2 Acetyl-CoA <=> Diacetylheptaprenylglycerol + 2 CoA (R12701, EC 2.3.1.-). Catalysed by heptaprenylglycerol acetyltransferase: RoseRS_3719.
* Glycerone phosphate => sn-Glycerol 1-phosphate. sn-Glycerol 1-phosphate + NADP+ <=> Glycerone phosphate + NADPH + H+ (R05680, EC 1.1.1.261). Catalysed by glycerol-1-phosphate dehydrogenase [NAD(P)+]: RoseRS_4112.
* sn-Glycerol 3-phosphate <=> Glycerone phosphate. sn-Glycerol 3-phosphate + FAD <=> Glycerone phosphate + FADH2 (R00848, EC 1.1.5.3). Catalysed by glycerol-3-phosphate dehydrogenase: RoseRS_3299; glycerol-3-phosphate dehydrogenase subunit B: RoseRS_3300; glycerol-3-phosphate dehydrogenase subunit C: RoseRS_3301.
* sn-Glycerol 3-phosphate => 1-Acyl-sn-glycerol 3-phosphate. Acyl phosphate + sn-Glycerol 3-phosphate <=> 1-Acyl-sn-glycerol 3-phosphate + Orthophosphate (R12241, EC 2.3.1.275). Catalysed by acyl phosphate:glycerol-3-phosphate acyltransferase: RoseRS_3809.
* sn-Glycero-3-phosphoethanolamine => Ethanolamine + sn-Glycerol 3-phosphate. sn-Glycero-3-phosphoethanolamine + H2O <=> Ethanolamine + sn-Glycerol 3-phosphate (R01470, EC 3.1.4.46). Catalysed by glycerophosphoryl diester phosphodiesterase: RoseRS_4126.
* CDP-diacylglycerol => Phosphatidylglycerophosphate. CDP-diacylglycerol + sn-Glycerol 3-phosphate <=> CMP + Phosphatidylglycerophosphate (R01801, EC 2.7.8.5). Catalysed by CDP-diacylglycerol---glycerol-3-phosphate 3-phosphatidyltransferase: RoseRS_0105, RoseRS_0118, RoseRS_2955.
